A KEGG organism pathway
Organism: Cydia strobilella (spruce-seed moth) (Eukaryotes > Animals > Insects > Lepidoptera)
Projected from a reference pathway through KEGG orthologs, so not all of it need apply to this organism.

Reactions:
Riboflavin => FMN. ATP + Riboflavin <=> ADP + FMN (R00549, EC 2.7.1.26). Catalysed by riboflavin kinase: Rfk (134756172).
FMN => FAD. ATP + FMN <=> Diphosphate + FAD (R00161, EC 2.7.7.2). Catalysed by FAD synthetase: 134743269.
FMN => Riboflavin. FMN + H2O <=> Riboflavin + Orthophosphate (R00548, EC 3.1.3.2). Catalysed by low molecular weight phosphotyrosine protein phosphatase: 134750450; lysosomal acid phosphatase: 134754891, 134755066.
Riboflavin => Reduced riboflavin. Reduced riboflavin + NADP+ <=> Riboflavin + NADPH + H+ (R05707, EC 1.5.1.30). Catalysed by biliverdin reductase / flavin reductase: 134748197.
FAD => FADH2. FAD + NADPH + H+ <=> FADH2 + NADP+ (R09520, EC 1.5.1.30). Catalysed by biliverdin reductase / flavin reductase: 134748197.

The pathway described above: Riboflavin metabolism - Cydia strobilella (spruce-seed moth)
KEGG pathway cstb00740
Class: Metabolism > Metabolism of cofactors and vitamins
